Organism: Actinomyces naeslundii FDAARGOS 1037, genome GCF_016127855.1 (Actinomycetota); 4 of 7 orthologous groups of one pathway present.

- NrdD, Anaerobic ribonucleoside-triphosphate reductase (COG1328; EC 1.1.98.6): I6H94_RS07440 (WP_076142624.1, 661 aa)
  a ribonucleoside 5'-triphosphate + formate + H(+) = a 2'-deoxyribonucleoside 5'-triphosphate + CO2 + H2O
- Dcd, dCTP deaminase (COG0717; EC 3.5.4.13): I6H94_RS04960 (WP_003780950.1, 211 aa)
  dCTP + H2O + H(+) = dUTP + NH4(+)
- ThyA, Thymidylate synthase (COG0207; EC 2.1.1.45): I6H94_RS11885 (WP_003779461.1, 297 aa)
  dUMP + (6R)-5,10-methylene-5,6,7,8-tetrahydrofolate = 7,8-dihydrofolate + dTMP
- Tmk, Thymidylate kinase (COG0125; EC 2.7.4.9): I6H94_RS05240 (WP_003783811.1, 262 aa)
  dTMP + ATP = dTDP + ADP
Not found in this genome: Dut (COG0756), Dut2 (COG4508), ThyX (COG1351)

Pathway or system: Thymidylate biosynthesis.
